DTDP-L-rhamnose biosynthesis in Promicromonospora citrea

Class: Carbohydrate biosynthesis. Proteins placed by automatic annotation (unreviewed entries).

Other members. Genes: rfbD (GCM10010102_21180, A0A8H9GGQ3)
